Vancomycin resistance - Methanosarcina barkeri MS
KEGG pathway mby01502
Organism: Methanosarcina barkeri MS (Prokaryotes > Archaea > Methanobacteriota > Methanosarcina)
The steps and any description are KEGG's general ones. This genome's genes are matched to them by orthology.
Class: Human Diseases > Drug resistance: antimicrobial

## Genes
  MSBRM_2493: Glycosyltransferase [K02563; EC 2.4.1.227]
